One subsystem of EMBL GEMs Bacillus tuaregi Marseille P2489, a genome-scale metabolic model of Bacillus tuaregi Marseille P2489: 26 reactions and 25 genes.
The model file names no subsystems; reactions are grouped by the subsystem or pathway that their identifiers have in BiGG, VMH, KEGG or MetaCyc, so a group may be only a fragment of its pathway.

- ATP [cytosol] + H2O [cytosol] + Calcium [extracellular space] -> ADP [cytosol] + Calcium [cytosol] + H+ [cytosol] + Phosphate [cytosol]. Calcium transport via ABC system (EC 3.6.3.8), encoded by WP_071396118.1.
- Formate [cytosol] + 3 H+ [cytosol] + Ubiquinone-8 [cytosol] -> CO2 [cytosol] + Ubiquinol-8 [cytosol] + 2 H+ [extracellular space]. Formate dehydrogenase (quinone-8: 2 protons) (EC 1.2.2.1), encoded by WP_071393205.1 and WP_071393207.1 and WP_071396757.1.
- Formate [cytosol] + 3 H+ [cytosol] + Menaquinone 8 [cytosol] -> CO2 [cytosol] + Menaquinol 8 [cytosol] + 2 H+ [extracellular space]. Formate Dehydrogenase (menaquinone-8: 2 protons) (EC 1.2.2.1), encoded by WP_071393205.1 and WP_071393207.1 and WP_071396757.1.
- 2 H+ [cytosol] + Ubiquinone-8 [cytosol] + Formate [periplasm] -> Ubiquinol-8 [cytosol] + CO2 [periplasm] + H+ [periplasm]. Formate dehydrogenase (quinone-8) (periplasm), encoded by WP_071393205.1 and WP_071393207.1 and WP_071396757.1.
- 2 H+ [cytosol] + Ubiquinone-8 [cytosol] + Formate [periplasm] -> CO2 [cytosol] + Ubiquinol-8 [cytosol] + H+ [periplasm]. Formate dehydrogenase (quinone-8) (periplasm) (EC 1.2.2.1), encoded by WP_071393205.1 and WP_071393207.1 and WP_071396757.1.
- 2 H+ [cytosol] + Menaquinone 8 [cytosol] + Formate [periplasm] -> Menaquinol 8 [cytosol] + CO2 [periplasm] + H+ [periplasm]. Formate Dehydrogenase (menaquinone-8) (periplasm), encoded by WP_071393205.1 and WP_071393207.1 and WP_071396757.1.
- 2 H+ [cytosol] + Menaquinone 8 [cytosol] + Formate [periplasm] -> CO2 [cytosol] + Menaquinol 8 [cytosol] + H+ [periplasm]. Formate Dehydrogenase (menaquinone-8) (periplasm) (EC 1.2.2.1), encoded by WP_071393205.1 and WP_071393207.1 and WP_071396757.1.
- Glycerol 3-phosphate + Ubiquinone-8 -> Dihydroxyacetone phosphate + Ubiquinol-8 in the cytosol. Glycerol-3-phosphate dehydrogenase (ubiquinone-8), encoded by WP_071396218.1.
- Glycerol 3-phosphate + Menaquinone 8 -> Dihydroxyacetone phosphate + Menaquinol 8 in the cytosol. Glycerol-3-phosphate dehydrogenase (menaquinone-8), encoded by WP_071396218.1.
- 2 H+ [cytosol] + H2 [cytosol] + Ubiquinone-8 [cytosol] -> Ubiquinol-8 [cytosol] + 2 H+ [extracellular space]. Hydrogenase (ubiquinone-8: 2 protons), encoded by WP_071394476.1 and WP_071394477.1 and WP_071394478.1.
- 2 H+ [cytosol] + H2 [cytosol] + Ubiquinone-8 [cytosol] -> Ubiquinol-8 [cytosol] + 2 H+ [periplasm]. Hydrogenase (ubiquinone-8: 2 protons) (periplasm), encoded by WP_071394476.1 and WP_071394477.1 and WP_071394478.1.
- 2 H+ [cytosol] + H2 [cytosol] + Menaquinone 8 [cytosol] -> Menaquinol 8 [cytosol] + 2 H+ [periplasm]. Hydrogenase (menaquinone8: 2 protons) (periplasm), encoded by WP_071394476.1 and WP_071394477.1 and WP_071394478.1.
- L-Lactate + Ubiquinone-8 -> Pyruvate + Ubiquinol-8 in the cytosol. L-Lactate dehydrogenase (ubiquinone) (EC 1.1.2.3), encoded by WP_071393517.1 and WP_071396781.1 and WP_071396782.1.
- L-Lactate + Menaquinone 8 -> Menaquinol 8 + Pyruvate in the cytosol. L-Lactate dehydrogenase (menaquinone) (EC 1.1.2.3), encoded by WP_071393517.1 and WP_071396781.1 and WP_071396782.1.
- H+ + Menaquinone 8 + NADH -> Menaquinol 8 + NAD+ in the cytosol. NADH dehydrogenase (menaquinone-8 & 0 protons), encoded by WP_071394339.1.
- H+ + NADH + Ubiquinone-8 -> NAD+ + Ubiquinol-8 in the cytosol. NADH dehydrogenase (ubiquinone-8 ), encoded by WP_071393304.1.
- H+ + NADPH + Ubiquinone-8 -> NADP+ + Ubiquinol-8 in the cytosol. NADPH Quinone Reductase (Ubiquinone-8), encoded by WP_071394976.1 or WP_071395022.1.
- H+ + Menaquinone 8 + NADPH -> Menaquinol 8 + NADP+ in the cytosol. NADPH Quinone Reductase (Menaquinone-8), encoded by WP_071394339.1 or WP_071394976.1.
- NAD+ + NADPH -> NADH + NADP+ in the cytosol. NAD transhydrogenase (EC 1.6.1.3), encoded by WP_071396540.1.
- H+ + NADPH + Ubiquinone -> NADP+ + Ubiquinol in the cytosol. QRr, encoded by WP_071394872.1.
- H+ + NADPH + Oxidized thioredoxin -> NADP+ + Reduced thioredoxin in the cytosol. Thioredoxin reductase (NADPH) (EC 1.8.1.9), encoded by WP_071393193.1 or WP_071393605.1 or WP_071393687.1 or WP_071394089.1 or WP_071394322.1 or WP_071395249.1 or WP_071395616.1 or WP_071396306.1 or WP_071396540.1.
- 2-Demethylmenaquinone 8 + Glycerol 3-phosphate -> 2-Demethylmenaquinol 8 + Dihydroxyacetone phosphate in the cytosol. Glycerol-3-phosphate dehydrogenase (demethylmenaquinone-8) (EC 1.1.99.5), encoded by WP_071396218.1.
- 2-Demethylmenaquinol 8 [cytosol] + H+ [extracellular space] + Trimethylamine N-oxide [extracellular space] -> 2-Demethylmenaquinone 8 [cytosol] + H2O [extracellular space] + Trimethylamine [extracellular space]. Trimethylamine N-oxide reductase (demethylmenaquinol 8), no gene assigned.
- 2-Demethylmenaquinone 8 [cytosol] + 2 H+ [cytosol] + H2 [cytosol] -> 2-Demethylmenaquinol 8 [cytosol] + 2 H+ [extracellular space]. Hydrogenase (Demethylmenaquinone-8: 2 protons) (EC 1.18.99.1), encoded by WP_071394476.1 and WP_071394477.1 and WP_071394478.1.
- 2-Demethylmenaquinone 8 [cytosol] + 2 H+ [cytosol] + H2 [cytosol] -> 2-Demethylmenaquinol 8 [cytosol] + 2 H+ [periplasm]. Hydrogenase (Demethylmenaquinone-8: 2 protons) (periplasm) (EC 1.18.99.1), encoded by WP_071394476.1 and WP_071394477.1 and WP_071394478.1.
- 2-Demethylmenaquinone 8 + H+ + NADPH -> 2-Demethylmenaquinol 8 + NADP+ in the cytosol. NADPH Quinone Reductase (2-Demethylmenaquinone-8), encoded by WP_071394976.1.

Genes: WP_071396118.1, WP_071393205.1, WP_071393207.1, WP_071396757.1, WP_071396218.1, WP_071394476.1, WP_071394477.1, WP_071394478.1, WP_071393517.1, WP_071396781.1, WP_071396782.1, WP_071394339.1, WP_071393304.1, WP_071394976.1, WP_071395022.1, WP_071396540.1, WP_071394872.1, WP_071393193.1, WP_071393605.1, WP_071393687.1, WP_071394089.1, WP_071394322.1, WP_071395249.1, WP_071395616.1, WP_071396306.1

Subsystem: Oxidative Phosphorylation